Molybdopterin biosynthesis in Sediminispirochaeta smaragdinae DSM 11293

Genome GCF_000143985.1 (Spirochaetota); 8 of 12 orthologous groups present.

- ModA, ABC-type molybdate transport system, periplasmic component (COG0725): SPIRS_RS15205 (WP_013255572.1, 264 aa), SPIRS_RS17530 (WP_013256021.1, 242 aa)
- ModB, ABC-type molybdate transport system, permease component (COG4149): SPIRS_RS15210 (WP_013255573.1, 234 aa), SPIRS_RS17525 (WP_013256020.1, 230 aa)
- ModC, ABC-type molybdate transport system, ATPase component (COG4148): SPIRS_RS15215 (WP_013255574.1, 351 aa)
- MoaA, GTP 3',8-cyclase MoaA (COG2896; EC 4.1.99.22): SPIRS_RS08230 (WP_013254219.1, 266 aa)
- MoaC, Molybdenum cofactor biosynthesis enzyme MoaC (COG0315; EC 4.6.1.17): SPIRS_RS08235 (WP_013254220.1, 164 aa)
- MobA, Molybdopterin-guanine dinucleotide biosynthesis protein A (COG0746; EC 2.7.7.77): SPIRS_RS04440 (WP_013253476.1, 199 aa)
- MoeA, Molybdopterin Mo-transferase (COG0303; EC 2.10.1.1): SPIRS_RS08225 (WP_013254218.1, 410 aa), SPIRS_RS18220 (WP_013256158.1, 402 aa)
- MoaB, Molybdopterin adenylyltransferase MoaB/MogA (COG0521; EC 2.7.7.75): SPIRS_RS08240 (WP_013254221.1, 308 aa)
Not found in this genome: MoaE (COG0314), MoaD (COG1977), MobB (COG1763), ThiF (COG0476)
